One subsystem of EMBL GEMs Oceanospirillum multiglobuliferum ATCC 33336, a genome-scale metabolic model of Oceanospirillum multiglobuliferum ATCC 33336: 4 reactions and 2 genes.
The model file names no subsystems; reactions are grouped by the subsystem or pathway that their identifiers have in BiGG, VMH, KEGG or MetaCyc, so a group may be only a fragment of its pathway.

1. DCTP deaminase, EC 3.5.4.13
   CTP + H+ + H2O => Ammonium + UTP  (cytosol)
   Genes: WP_078745698.1

2. Nucleoside-triphosphatase (UTP), EC 3.6.1.5
   H2O + UTP => H+ + Phosphate + UDP  (cytosol)
   Genes: WP_078745436.1

3. ITP:cytidine 5'-phosphotransferase, EC 2.7.1.48
   Cytidine + ITP => CMP + H+ + IDP  (cytosol)

4. Uridine kinase (ITP:Uridine), EC 2.7.1.48
   ITP + Uridine => H+ + IDP + UMP  (cytosol)

Genes: WP_078745698.1, WP_078745436.1

Subsystem: Pyrimidine metabolism